One subsystem of Gut microbiome atlas model msp_0861, a genome-scale metabolic model of unclassified Oscillibacter (metagenomic species pangenome msp_0861): 11 reactions.
The model file names no subsystems; reactions are grouped by the subsystem or pathway that their identifiers have in BiGG, VMH, KEGG or MetaCyc, so a group may be only a fragment of its pathway.

1. beta-D-Glucoside glucohydrolase, EC 3.2.1.21
   H2O + CELB -> 2 beta-D-Glucose  (cytosol)

2. 1,4-beta-D-Glucan glucohydrolase, EC 3.2.1.74, 3.2.1.21
   H2O + CELB -> 2 D-Glucose  (cytosol)

3. Amylomaltase (maltotriose), EC 2.4.1.25
   Maltose + Amylotriose <-> D-Glucose + Maltotetraose  (cytosol)

4. Amylomaltase (maltotetraose), EC 2.4.1.25
   Maltose + Maltotetraose <-> D-Glucose + Maltopentaose  (cytosol)

5. Amylomaltase (maltopentaose), EC 2.4.1.25
   Maltose + Maltopentaose <-> D-Glucose + Maltohexaose  (cytosol)

6. beta-D-Glucose 1-phosphate 1,6-phosphomutase, EC 5.4.2.6
   beta-D-Glucose 1-phosphate <-> beta-D-Glucose 6-phosphate  (cytosol)

7. 1,4-alpha-D-Glucan:orthophosphate alpha-D-glucosyltransferase, EC 2.4.1.1
   Phosphate + H+ + Starch <-> Glucose-1-phosphate + Amylose  (cytosol)

8. ATP:alpha-D-glucose-1-phosphate adenyltransferase, EC 2.7.7.27
   ATP + Glucose-1-phosphate <-> PPi + ADPglucose  (cytosol)

9. D-Glucoside glucohydrolase, EC 3.2.1.21
   H2O + D-Glucoside -> D-Glucose + ROH  (cytosol)

10. 1,4-alpha-D-Glucan maltohydrolase, EC 3.2.1.2
   Starch -> 4 D-Glucose + Maltose  (cytosol)

11. alpha-D-Glucoside glucohydrolase, EC 3.2.1.20
   H2O + Maltose -> 2 D-Glucose  (cytosol)

Subsystem: Starch and sucrose metabolism